# Carbohydrate metabolism > nucleotide sugar biosynthesis > UDP-D-xylose biosynthesis > UDP-D-apiose / UPD-D-xylose synthetase

Organism: Oryza alta
Source: MapMan bin assignment (PLAZA 5.0)

Genes assigned to this bin (2):
- GWHGAZTO007141
- GWHGAZTO059446

Identifier: 3.13.5.2
Parent bin: Carbohydrate metabolism > nucleotide sugar biosynthesis > UDP-D-xylose biosynthesis
